Regulation of seed germination and coleoptile growth under submergence and normal gravity environment

Organism: Coffea canephora
Source: Plant Reactome R-CCN-9826782; GO: gravitropism (GO:0009630)

Inferred computationally, by protein orthology, from the curated rice pathway; names of forms and residue numbers follow that pathway's proteins.

Parent pathway: Gravitropism under normal or artificial gravity environments

Steps (the source gives no order; links and order are inferred where one step's product is used by another):

Step 1. Expression of OSTCP18
Outputs: GSCOC_T00017119001
Location: nucleoplasm
Followed by: step 2

Step 2. Expression of OSERF32
Outputs: Homologues of OSERF32
Location: nucleoplasm
Activators (+): GSCOC_T00017119001
Where:
  Homologues of OSERF32 = any of GSCOC_T00030518001, GSCOC_T00028837001
Followed by: step 12

Step 3. Expression of EREBP129
Outputs: EREBP129 (GSCOC_T00032561001)
Location: nucleoplasm
Followed by: step 6

Step 4. Expression of OSH1
Outputs: GSCOC_T00034473001
Location: nucleoplasm
Followed by: step 12

Step 5. Expression of OSH15
Outputs: OSH15 (GSCOC_T00034473001)
Location: nucleoplasm
Followed by: step 6

Step 6. Expression of OSH71
Outputs: OSH71 (GSCOC_T00011818001)
Location: nucleoplasm
Activators (+): EREBP129 (GSCOC_T00032561001) | OSH15 (GSCOC_T00034473001) | OSH71 (GSCOC_T00011818001)

Step 7. Expression of OSNAC1
Outputs: Homologues of OsNAC2
Location: nucleoplasm
Where:
  Homologues of OsNAC2 = any of GSCOC_T00035715001, GSCOC_T00039597001
Followed by: step 12

Step 8. Expression of OSWRKY24
Outputs: GSCOC_T00016622001
Location: nucleoplasm
Followed by: step 12

Step 9. Expression of OSWRKY71
Outputs: Homologues of Os06g0649000
Location: nucleoplasm
Where:
  Homologues of Os06g0649000 = any of GSCOC_T00011881001, GSCOC_T00022253001, GSCOC_T00011880001
Followed by: step 12

Step 10. Expression of OSWRKY70
Outputs: GSCOC_T00016622001
Location: nucleoplasm
Followed by: step 12

Step 11. Expression of OSWRKY74
Outputs: Homologues of OSWRKY74
Location: nucleoplasm
Where:
  Homologues of OSWRKY74 = any of GSCOC_T00027761001, GSCOC_T00020023001, GSCOC_T00035535001
Followed by: step 12

Step 12. Expression of OSBBX6
Outputs: Homologues of OsBBX6
Location: nucleoplasm
Activators (+): Homologues of DREB1G | Homologues of OSERF32 | GSCOC_T00034473001 | Homologues of OsNAC2 | GSCOC_T00016622001 | Homologues of Os06g0649000 | Homologues of OSWRKY74
Where:
  Homologues of OsBBX6 = any of GSCOC_T00024711001, GSCOC_T00014212001
  Homologues of DREB1G = any of DREB1G (GSCOC_T00030281001), DREB1G (GSCOC_T00020227001)

Step 13. Expression of OsJMJ-C4
Outputs: Homologues of OsJMJ-C4
Location: nucleoplasm
Where:
  Homologues of OsJMJ-C4 = any of GSCOC_T00001103001, GSCOC_T00033940001, GSCOC_T00036862001

Step 14. Expression of DCA1
Outputs: Homologues of DCA1
Location: nucleoplasm
Where:
  Homologues of DCA1 = any of GSCOC_T00024120001, GSCOC_T00042960001

Step 15. Expression of Os02g0646200
Outputs: Homologues of OsBBX6
Location: nucleoplasm

Step 16. Expression of Os05g0589400
Outputs: Homologues of Os05g0589400
Location: nucleoplasm
Where:
  Homologues of Os05g0589400 = any of GSCOC_T00027018001, GSCOC_T00041687001

Step 17. Expression of OSERF20
Outputs: Homologues of OSERF20
Location: nucleoplasm
Where:
  Homologues of OSERF20 = any of GSCOC_T00030280001, GSCOC_T00020226001

Step 18. Expression of OSCOL16
Outputs: Homologues of OSCOL16
Location: nucleoplasm
Where:
  Homologues of OSCOL16 = any of GSCOC_T00022522001, GSCOC_T00032615001

Step 19. Expression of OSMYB48
Outputs: GSCOC_T00028159001
Location: nucleoplasm

Step 20. Expression of OSMYB61
Outputs: GSCOC_T00042762001
Location: nucleoplasm

Step 21. Expression of HSFB4A
Outputs: HSFB4A (GSCOC_T00034923001)
Location: nucleoplasm

Step 22. Expression of HOX12
Outputs: HOX12/ OsGT1 (GSCOC_T00040311001)
Location: nucleoplasm

Step 23. Expression of OSMYB55
Outputs: Homologues of OSMYB55/OsPL
Location: nucleoplasm
Where:
  Homologues of OSMYB55/OsPL = any of GSCOC_T00041725001, GSCOC_T00026967001

Step 24. Expression of OsbHLH96
Outputs: Homologues of OsbHLH96
Location: nucleoplasm
Where:
  Homologues of OsbHLH96 = any of GSCOC_T00036608001, GSCOC_T00015426001, GSCOC_T00034636001

Step 25. Expression of OsYABBY6
Outputs: OsYABBY6 (GSCOC_T00015461001)
Location: nucleoplasm

Participating genes (40): GSCOC_T00001103001, GSCOC_T00011818001, GSCOC_T00011880001, GSCOC_T00011881001, GSCOC_T00014212001, GSCOC_T00015426001, GSCOC_T00015461001, GSCOC_T00016622001, GSCOC_T00017119001, GSCOC_T00020023001, GSCOC_T00020226001, GSCOC_T00020227001, GSCOC_T00022253001, GSCOC_T00022522001, GSCOC_T00024120001, GSCOC_T00024711001, GSCOC_T00026967001, GSCOC_T00027018001, GSCOC_T00027761001, GSCOC_T00028159001, GSCOC_T00028837001, GSCOC_T00030280001, GSCOC_T00030281001, GSCOC_T00030518001, GSCOC_T00032561001, GSCOC_T00032615001, GSCOC_T00033940001, GSCOC_T00034473001, GSCOC_T00034636001, GSCOC_T00034923001, GSCOC_T00035535001, GSCOC_T00035715001, GSCOC_T00036608001, GSCOC_T00036862001, GSCOC_T00039597001, GSCOC_T00040311001, GSCOC_T00041687001, GSCOC_T00041725001, GSCOC_T00042762001, GSCOC_T00042960001